# RNA processing > RNA 5'-end capping > mRNA capping enzyme

Organism: Eragrostis curvula
Source: MapMan bin assignment (PLAZA 5.0)

Genes assigned to this bin (3):
- EJB05_21392
- EJB05_28341
- EJB05_28353

Identifier: 16.1.1
Parent bin: RNA processing > RNA 5'-end capping
